One subsystem of Path2Models BMID000000142265, a genome-scale metabolic model of Clostridium cf. saccharolyticum K10: 1 reaction and 1 gene.
The model assigns no subsystems; reactions are grouped by the KEGG pathway of their KEGG reaction, so a group may be only a fragment of its pathway. Arrows are two-way because the pipeline did not curate directions.

reaction | equation | compartment | EC | gene rule | PMID
R05509 | acetate + acryloyl-CoA(4-) ⇌ acrylate + acetyl-CoA(4-) | intracellular | 2.8.3.12 | CLS_16260 | -

Subsystem: Styrene degradation